NGFR
Organism: Equus caballus

Ligands in cell-cell communication lists:
1. BDNF (Neurotrophic factor BDNF precursor form): listed by ConnectomeDB2025; inferred from the human pair; PMID 15930396, 2157470
2. NGF: listed by ConnectomeDB2025; inferred from the human pair; PMID 14985763, 2157470
3. NTF3: listed by ConnectomeDB2025; inferred from the human pair; PMID 27434667
4. NTF4: listed by ConnectomeDB2025; inferred from the human pair; PMID 7541633